7,8-dihydroneopterin triphosphate biosynthesis in Streptomyces tsukubensis NRRL18488

Class: Cofactor biosynthesis. Proteins placed by automatic annotation (unreviewed entries).

Sub-pathway: 7,8-dihydroneopterin triphosphate from GTP
Step 1 of 1: GTP cyclohydrolase I (EC 3.5.4.16). Genes: folE (STSU_014920, I2N3M3)
  GTP + H2O = 7,8-dihydroneopterin 3'-triphosphate + formate + H(+) [RHEA:17473]
